Organism: Gordonia hirsuta DSM 44140 = NBRC 16056. Proteins placed by automatic annotation (unreviewed entries).

Sub-pathway: GMP from XMP (L-Gln route)
Step 1 of 1: GMP synthase (glutamine-hydrolyzing) (EC 6.3.5.2). Genes: guaA (GOHSU_12_00390, L7L6U8)
  XMP + L-glutamine + ATP + H2O = GMP + L-glutamate + AMP + diphosphate + 2 H(+) [RHEA:11680]

Pathway: GMP biosynthesis (purine metabolism) in Gordonia hirsuta DSM 44140 = NBRC 16056.
